MapMan bin: Cell cycle organisation > mitosis and meiosis > meiotic recombination > meiotic exit > meiotic exit regulator (MS5/TDM1)
Species: Triticum aestivum
Database: MapMan bin assignment (PLAZA 5.0)
Identifier: 13.3.5.6.1
Parent bin: Cell cycle organisation > mitosis and meiosis > meiotic recombination > meiotic exit

Genes assigned to this bin (8):
- LOC123122384 (protein POLLENLESS 3-LIKE 2)
- LOC123162105 (uncharacterized LOC123162105)
- LOC123169047 (uncharacterized LOC123169047)
- LOC123104609 (protein POLLENLESS 3-LIKE 2)
- LOC123112880 (protein POLLENLESS 3-LIKE 2)
- LOC123104785 (uncharacterized LOC123104785)
- LOC123125423 (uncharacterized LOC123125423)
- LOC123113068 (uncharacterized LOC123113068)
